Organism: Caulifigura coniformis. Proteins placed by automatic annotation (unreviewed entries).

Sub-pathway: AMP from IMP
Step 1 of 2: adenylosuccinate synthase (EC 6.3.4.4). Genes: purA (Pan44_36770, A0A517SHN5)
  IMP + L-aspartate + GTP = N(6)-(1,2-dicarboxyethyl)-AMP + GDP + phosphate + 2 H(+) [RHEA:15753]
Step 2 of 2: adenylosuccinate lyase (EC 4.3.2.2). Genes: purB (Pan44_32690, A0A517SGL1)
  (2S)-2-[5-amino-1-(5-phospho-beta-D-ribosyl)imidazole-4-carboxamido]succinate = 5-amino-1-(5-phospho-beta-D-ribosyl)imidazole-4-carboxamide + fumarate [RHEA:23920]
  N(6)-(1,2-dicarboxyethyl)-AMP = fumarate + AMP [RHEA:16853]

Pathway: AMP biosynthesis via de novo pathway (purine metabolism) in Caulifigura coniformis.
